MapMan bin: Polyamine metabolism > cadaverine biosynthesis > lysine decarboxylase
Species: Allium sativum
Database: MapMan bin assignment (PLAZA 5.0)
Identifier: 8.3.1
Parent bin: Polyamine metabolism > cadaverine biosynthesis

Genes assigned to this bin (5):
- Asa0G04724
- Asa2G00639
- Asa3G00355
- Asa5G03552
- Asa7G04783
